Aminobenzoate degradation - Tardiphaga sp. 709
KEGG pathway tard00627
Organism: Tardiphaga sp. 709 (Prokaryotes > Bacteria > Alphaproteobacteria > Tardiphaga)
The steps and any description are KEGG's general ones. This genome's genes are matched to them by orthology.
Only part of this genome's gene assignments is listed here.
Class: Metabolism > Xenobiotics biodegradation and metabolism

Reactions
Vanillate => 3,4-Dihydroxybenzoate. Vanillate + Oxygen + NADH + H+ <=> 3,4-Dihydroxybenzoate + NAD+ + H2O + Formaldehyde (R05274, EC 1.14.13.82). Catalysed by vanillate monooxygenase ferredoxin subunit: RSO67_26515.
Crotonoyl-CoA => (S)-3-Hydroxybutanoyl-CoA. (S)-3-Hydroxybutanoyl-CoA <=> Crotonoyl-CoA + H2O (R03026, EC 4.2.1.17). Catalysed by enoyl-CoA hydratase: RSO67_28065.
Benzonitrile => Benzoate. Benzonitrile + 2 H2O <=> Benzoate + Ammonia (R05591, EC 3.5.5.1). Catalysed by nitrilase: RSO67_11620, RSO67_19340.
Benzonitrile => Benzamide. Benzonitrile + H2O <=> Benzamide (R05596, EC 4.2.1.84). Catalysed by nitrile hydratase subunit alpha: nthA (RSO67_01465); nitrile hydratase subunit beta: nthB (RSO67_01470), nthB (RSO67_11390).
Benzamide => Benzoate. Benzamide + H2O <=> Benzoate + Ammonia (R05590, EC 3.5.1.4). Catalysed by amidase: RSO67_01230, RSO67_22075.
